D-alanine biosynthesis in Roseibium hamelinense

Class: Amino-acid biosynthesis. Proteins placed by automatic annotation (unreviewed entries).

Sub-pathway: D-alanine from L-alanine
Step 1 of 1: alanine racemase (EC 5.1.1.1). Genes: JM93_00807 (A0A562TI38)
  L-alanine = D-alanine [RHEA:20249]
